Organism: Oryza sativa Japonica Group

Receptors in cell-cell communication lists:
- BRL2 (Brassinosteroid LRR receptor kinase BRL2): listed by PlantPhoneDB; from orthologs
- Q0IZA4: listed by PlantPhoneDB; from orthologs

Ligand: Os03g0214000